Sterol biosynthesis in Medicago truncatula

Class: Steroid biosynthesis. Proteins placed by automatic annotation (unreviewed entries).

Member: 24-methylenesterol C-methyltransferase (EC 2.1.1.143). Genes: MTR_3g114780 (G7J5X1)
  24-methylidenelophenol + S-adenosyl-L-methionine = (Z)-24-ethylidenelophenol + S-adenosyl-L-homocysteine + H(+) [RHEA:21044]
Other members. Genes: B7FHJ5, MTR_3g032530 (B7FHU0), I3SCD1, A0A0C3VE37
